EMBL GEMs Prosthecochloris aestuarii DSM 271: Glycerolipid metabolism
Organism: Prosthecochloris aestuarii DSM 271
3 reactions and 2 genes.
The model file names no subsystems; reactions are grouped by the subsystem or pathway that their identifiers have in BiGG, VMH, KEGG or MetaCyc, so a group may be only a fragment of its pathway.

1. Alcohol dehydrogenase  glycerol  NADP, EC 1.1.1.72
   D-Glyceraldehyde + H+ + NADPH -> Glycerol + NADP+  (cytosol)
   Genes: WP_012505479.1

2. Dihydroxyacetone kinase, EC 2.7.1.29
   ATP + Dihydroxyacetone -> ADP + Dihydroxyacetone phosphate + H+  (cytosol)

3. D-Glyceraldehyde dehydrogenase, EC 1.2.1.3
   D-Glyceraldehyde + H2O + NAD+ -> (R)-Glycerate + 2 H+ + NADH  (cytosol)
   Genes: WP_012506463.1

Genes: WP_012505479.1, WP_012506463.1